Organism: Rhinoptilus africanus. Proteins placed by automatic annotation (unreviewed entries).

Member: trimethyllysine dioxygenase (EC 1.14.11.8). Genes: Tmlhe (RHIAFR_R01210, A0A7L1IT77)
  N(6),N(6),N(6)-trimethyl-L-lysine + 2-oxoglutarate + O2 = (3S)-3-hydroxy-N(6),N(6),N(6)-trimethyl-L-lysine + succinate + CO2 [RHEA:14181]
Member: gamma-butyrobetaine dioxygenase (EC 1.14.11.1). Genes: Bbox1 (RHIAFR_R13867, A0A7L1IX91)
  4-(trimethylamino)butanoate + 2-oxoglutarate + O2 = carnitine + succinate + CO2 [RHEA:24028]

Pathway: carnitine biosynthesis (amine and polyamine biosynthesis) in Rhinoptilus africanus.
